Organism: Aegilops tauschii
Source: MapMan bin assignment (PLAZA 5.0)

Phosphometabolite transporter (8):
AET1Gv20191200, AET1Gv20286000, AET2Gv20214700, AET2Gv20469200, AET3Gv20285100, AET3Gv20370100, AET5Gv20443300, AET7Gv20718600

Nucleotide sugar transporter (5):
AET1Gv20736400, AET3Gv20752800, AET4Gv20075300, AET5Gv20362700, AET7Gv20770600

Nucleotide sugar transporter (2):
AET1Gv20145200, AET4Gv20511300

Phosphometabolite transporter (2):
AET2Gv21299700, AET7Gv20807800

Nucleotide sugar transporter (7):
AET1Gv20279700, AET1Gv20405800, AET2Gv20402200, AET2Gv20810100, AET2Gv20849300, AET3Gv20210700, AET5Gv20367900

Nucleotide sugar transporter (7):
AET1Gv20487900, AET4Gv20119500, AET4Gv20611600, AET5Gv20451500, AET5Gv21123900, AET7Gv20354700, AET7Gv20807400

Nucleotide sugar transporter (3):
AET1Gv20103800, AET4Gv20820400, AET7Gv20878200

Nucleotide sugar transporter (3):
AET2Gv20783300, AET3Gv20882200, AET6Gv20569500

Nucleotide sugar transporter (2):
AET7Gv20918400, AET2Gv20409500

Nucleotide sugar transporter (2):
AET6Gv20589600, AET7Gv20385300

Nucleotide sugar transporter (1):
AET6Gv20511200

MapMan bin: Solute transport > carrier-mediated transport > DMT superfamily > NST-TPT group
Identifier: 24.2.1.1
Parent bin: Solute transport > carrier-mediated transport > DMT superfamily
Child terms with annotated genes: Solute transport > carrier-mediated transport > DMT superfamily > NST-TPT group > phosphometabolite transporter (TPT/PPT/GPT/XPT) (8); Solute transport > carrier-mediated transport > DMT superfamily > NST-TPT group > nucleotide sugar transporter (UAfT) (5); Solute transport > carrier-mediated transport > DMT superfamily > NST-TPT group > nucleotide sugar transporter (UUAT) (2); Solute transport > carrier-mediated transport > DMT superfamily > NST-TPT group > phosphometabolite transporter (KVAG) (2); Solute transport > carrier-mediated transport > DMT superfamily > NST-TPT group > nucleotide sugar transporter (URGT/UXT) (7); Solute transport > carrier-mediated transport > DMT superfamily > NST-TPT group > nucleotide sugar transporter (GONST1/2/3/4) (7); Solute transport > carrier-mediated transport > DMT superfamily > NST-TPT group > nucleotide sugar transporter (UTR1/5) (3); Solute transport > carrier-mediated transport > DMT superfamily > NST-TPT group > nucleotide sugar transporter (UTR6) (3); Solute transport > carrier-mediated transport > DMT superfamily > NST-TPT group > nucleotide sugar transporter (CSTLP) (2); Solute transport > carrier-mediated transport > DMT superfamily > NST-TPT group > nucleotide sugar transporter (UTR7) (2); Solute transport > carrier-mediated transport > DMT superfamily > NST-TPT group > nucleotide sugar transporter (ROCK) (1)
